A KEGG organism pathway
Organism: Methylocella silvestris (Prokaryotes > Bacteria > Alphaproteobacteria > Methylocella)
Genes are placed on KEGG's reference pathway by orthology. The organism may not use every step.

## Reaction sequence 1
Step 1: Pyruvate + Thiamin diphosphate => 2-(alpha-Hydroxyethyl)thiamine diphosphate. Pyruvate + Thiamin diphosphate <=> 2-(alpha-Hydroxyethyl)thiamine diphosphate + CO2 (R00014, EC 1.2.4.1). Catalysed by pyruvate dehydrogenase E1 component subunit alpha: Msil_0519; pyruvate dehydrogenase E1 component subunit beta: Msil_0520; pyruvate dehydrogenase E1 component: Msil_1639.
Step 2: 2-(alpha-Hydroxyethyl)thiamine diphosphate + Enzyme N6-(lipoyl)lysine <=> [Dihydrolipoyllysine-residue acetyltransferase] S-acetyldihydrolipoyllysine + Thiamin diphosphate (R03270, EC 1.2.4.1). Catalysed by pyruvate dehydrogenase E1 component subunit alpha: Msil_0519; pyruvate dehydrogenase E1 component subunit beta: Msil_0520; pyruvate dehydrogenase E1 component: Msil_1639.
Step 3: [Dihydrolipoyllysine-residue acetyltransferase] S-acetyldihydrolipoyllysine => Acetyl-CoA + Enzyme N6-(dihydrolipoyl)lysine. Acetyl-CoA + Enzyme N6-(dihydrolipoyl)lysine <=> CoA + [Dihydrolipoyllysine-residue acetyltransferase] S-acetyldihydrolipoyllysine (R02569, EC 2.3.1.12). Catalysed by pyruvate dehydrogenase E2 component (dihydrolipoyllysine-residue acetyltransferase): Msil_0521, Msil_3731.
Alternative to steps 1-3: Pyruvate => Acetyl-CoA. Pyruvate + CoA + NAD+ <=> Acetyl-CoA + CO2 + NADH + H+ (R00209, EC 1.2.1.104). Catalysed by pyruvate dehydrogenase E1 component subunit alpha: Msil_0519; pyruvate dehydrogenase E1 component subunit beta: Msil_0520; pyruvate dehydrogenase E1 component: Msil_1639; dihydrolipoyl dehydrogenase: Msil_0522, Msil_2506; pyruvate dehydrogenase E2 component (dihydrolipoyllysine-residue acetyltransferase): Msil_0521, Msil_3731. Alternatively: 2 Reduced ferredoxin + Acetyl-CoA + CO2 + 2 H+ <=> 2 Oxidized ferredoxin + Pyruvate + CoA (R01196, EC 1.2.7.1). Catalysed by pyruvate-ferredoxin/flavodoxin oxidoreductase: Msil_2987. Alternatively: Pyruvate + CoA + Oxidized flavodoxin <=> Acetyl-CoA + CO2 + Reduced flavodoxin (R10866, EC 1.2.8.1). Catalysed by pyruvate-ferredoxin/flavodoxin oxidoreductase: Msil_2987.
Step 4: Enzyme N6-(dihydrolipoyl)lysine <=> Enzyme N6-(lipoyl)lysine. Enzyme N6-(dihydrolipoyl)lysine + NAD+ <=> Enzyme N6-(lipoyl)lysine + NADH + H+ (R07618, EC 1.8.1.4). Catalysed by dihydrolipoyl dehydrogenase: Msil_0522, Msil_2506.

## Reaction sequence 2
Step 1: Octanoyl-[acp] => [Lipoyl-carrier protein E2]-N6-octanoyl-L-lysine. Octanoyl-[acp] + Lipoyl-carrier protein E2 <=> [Lipoyl-carrier protein E2]-N6-octanoyl-L-lysine + Acyl-carrier protein (R12427, EC 2.3.1.181). Catalysed by lipoyl(octanoyl) transferase: Msil_0698.
Step 2: [Lipoyl-carrier protein E2]-N6-octanoyl-L-lysine => Enzyme N6-(dihydrolipoyl)lysine. [Lipoyl-carrier protein E2]-N6-octanoyl-L-lysine + [Fe-S] cluster scaffold protein carrying a [4Fe-4S]2+ cluster + 2 S-Adenosyl-L-methionine + 2 Reduced [2Fe-2S] ferredoxin + 8 H+ <=> Enzyme N6-(dihydrolipoyl)lysine + [Fe-S] cluster scaffold protein + 2 Hydrogen sulfide + 4 Fe2+ + 2 L-Methionine + 2 5'-Deoxyadenosine + 2 Oxidized [2Fe-2S] ferredoxin (R12423, EC 2.8.1.8). Catalysed by lipoyl synthase: Msil_0523.
Step 3: From the substrate of step 1: Octanoyl-[acp] => [Glycine cleavage system H]-N6-octanoyl-L-lysine. Octanoyl-[acp] + Glycine cleavage system H <=> [Glycine cleavage system H]-N6-octanoyl-L-lysine + Acyl-carrier protein (R12428, EC 2.3.1.181). Catalysed by lipoyl(octanoyl) transferase: Msil_0698.
Step 4: [Glycine cleavage system H]-N6-octanoyl-L-lysine => Dihydrolipoylprotein. [Glycine cleavage system H]-N6-octanoyl-L-lysine + [Fe-S] cluster scaffold protein carrying a [4Fe-4S]2+ cluster + 2 S-Adenosyl-L-methionine + 2 Reduced [2Fe-2S] ferredoxin + 8 H+ <=> Dihydrolipoylprotein + [Fe-S] cluster scaffold protein + 2 Hydrogen sulfide + 4 Fe2+ + 2 L-Methionine + 2 5'-Deoxyadenosine + 2 Oxidized [2Fe-2S] ferredoxin (R12424, EC 2.8.1.8). Catalysed by lipoyl synthase: Msil_0523.

## Reaction sequence 3
Step 1: Glycine + Lipoylprotein <=> [Protein]-S8-aminomethyldihydrolipoyllysine + CO2 (R03425, EC 1.4.4.2). Catalysed by glycine cleavage system P protein (glycine dehydrogenase) subunit 1: Msil_1215; glycine cleavage system P protein (glycine dehydrogenase) subunit 2: Msil_1214.
Step 2: [Protein]-S8-aminomethyldihydrolipoyllysine + Tetrahydrofolate <=> Dihydrolipoylprotein + 5,10-Methylenetetrahydrofolate + Ammonia (R04125, EC 2.1.2.10). Catalysed by glycine cleavage system T protein (aminomethyltransferase): Msil_3603, Msil_3605, Msil_1217.
Step 3: Dihydrolipoylprotein <=> Lipoylprotein. Dihydrolipoylprotein + NAD+ <=> Lipoylprotein + NADH + H+ (R03815, EC 1.8.1.4). Catalysed by dihydrolipoyl dehydrogenase: Msil_0522, Msil_2506.
Step 4: From the substrate of step 2: Glycine + Tetrahydrofolate => Ammonia + 5,10-Methylenetetrahydrofolate. Glycine + Tetrahydrofolate + NAD+ <=> 5,10-Methylenetetrahydrofolate + Ammonia + CO2 + NADH + H+ (R01221, EC 1.4.1.27). Catalysed by glycine cleavage system P protein (glycine dehydrogenase) subunit 1: Msil_1215; glycine cleavage system P protein (glycine dehydrogenase) subunit 2: Msil_1214; dihydrolipoyl dehydrogenase: Msil_0522, Msil_2506; glycine cleavage system T protein (aminomethyltransferase): Msil_3603, Msil_3605, Msil_1217; glycine cleavage system H protein: Msil_1216.

## Further reactions
2-Oxoglutarate + Thiamin diphosphate => 3-Carboxy-1-hydroxypropyl-ThPP. 2-Oxoglutarate + Thiamin diphosphate <=> 3-Carboxy-1-hydroxypropyl-ThPP + CO2 (R00621, EC 1.2.4.2). Catalysed by 2-oxoglutarate dehydrogenase E1 component: Msil_2504.
3-Carboxy-1-hydroxypropyl-ThPP + Enzyme N6-(lipoyl)lysine <=> [Dihydrolipoyllysine-residue succinyltransferase] S-succinyldihydrolipoyllysine + Thiamin diphosphate (R03316, EC 1.2.4.2). Catalysed by 2-oxoglutarate dehydrogenase E1 component: Msil_2504.
[Dihydrolipoyllysine-residue succinyltransferase] S-glutaryldihydrolipoyllysine => Enzyme N6-(dihydrolipoyl)lysine + Glutaryl-CoA. Glutaryl-CoA + Enzyme N6-(dihydrolipoyl)lysine <=> CoA + [Dihydrolipoyllysine-residue succinyltransferase] S-glutaryldihydrolipoyllysine (R02571, EC 2.3.1.61). Catalysed by 2-oxoglutarate dehydrogenase E2 component (dihydrolipoamide succinyltransferase): Msil_2505.
[Dihydrolipoyllysine-residue succinyltransferase] S-succinyldihydrolipoyllysine => Succinyl-CoA + Enzyme N6-(dihydrolipoyl)lysine. Succinyl-CoA + Enzyme N6-(dihydrolipoyl)lysine <=> CoA + [Dihydrolipoyllysine-residue succinyltransferase] S-succinyldihydrolipoyllysine (R02570, EC 2.3.1.61). Catalysed by 2-oxoglutarate dehydrogenase E2 component (dihydrolipoamide succinyltransferase): Msil_2505.

The pathway described above: Lipoic acid metabolism - Methylocella silvestris
KEGG pathway msl00785
Class: Metabolism > Metabolism of cofactors and vitamins

## Modules complete in this genome
Glycine cleavage system (M00621)
Pyruvate oxidation, pyruvate => acetyl-CoA (M00307)
Lipoic acid biosynthesis, plants and bacteria, octanoyl-ACP => dihydrolipoyl-E2/H (M00881)
